RNA degradation - Cloacibacillus porcorum
KEGG pathway cpor03018
Organism: Cloacibacillus porcorum (Prokaryotes > Bacteria > Synergistota > Cloacibacillus)
Projected from a reference pathway through KEGG orthologs, so not all of it need apply to this organism.
Class: Genetic Information Processing > Folding, sorting and degradation

## Genes
* BED41_05860: phosphopyruvate hydratase [K01689; EC 4.2.1.11]
* BED41_10280: polyribonucleotide nucleotidyltransferase [K00962; EC 2.7.7.8]
* BED41_11955: DEAD/DEAH box helicase [K05592; EC 5.6.2.7]
* BED41_14675: ATP-dependent DNA helicase RecQ [K03654; EC 5.6.2.4]
* BED41_06985: transcription termination factor Rho [K03628]
* BED41_12530: ribonuclease Y [K18682; EC 3.1.-.-]
* BED41_08630: ribonuclease J [K12574; EC 3.1.-.-]
* BED41_06970: 6-phosphofructokinase [K00850; EC 2.7.1.11]
* BED41_12770: molecular chaperone DnaK [K04043]
* BED41_09800: chaperonin GroL [K04077; EC 5.6.1.7]
* BED41_00450: polyphosphate kinase 1 [K00937; EC 2.7.4.1]
